L-leucine biosynthesis in Duncaniella muris

Class: Amino-acid biosynthesis. Proteins placed by automatic annotation (unreviewed entries).

Sub-pathway: L-leucine from 3-methyl-2-oxobutanoate
Step 1 of 4: 2-isopropylmalate synthase (EC 2.3.3.13). Genes: leuA (C5O23_08025, A0A2V1IPH3)
  3-methyl-2-oxobutanoate + acetyl-CoA + H2O = (2S)-2-isopropylmalate + CoA + H(+) [RHEA:21524]
Step 2 of 4: 3-isopropylmalate dehydratase (EC 4.2.1.33). Genes: leuC (C5O23_08020, A0A2V1IJG1), leuD (C5O23_08015, A0A2V1IQA3)
  (2R,3S)-3-isopropylmalate = (2S)-2-isopropylmalate [RHEA:32287]
Step 3 of 4: 3-isopropylmalate dehydrogenase (EC 1.1.1.85). Genes: leuB (C5O23_08005, A0A2V1IJS3)
  (2R,3S)-3-isopropylmalate + NAD(+) = 4-methyl-2-oxopentanoate + CO2 + NADH [RHEA:32271]
Step 4 of 4: branched-chain-amino-acid transaminase (EC 2.6.1.42). Genes: C5O23_03825 (A0A2V1IRZ2)
  L-leucine + 2-oxoglutarate = 4-methyl-2-oxopentanoate + L-glutamate [RHEA:18321]
  L-valine + 2-oxoglutarate = 3-methyl-2-oxobutanoate + L-glutamate [RHEA:24813]
  L-isoleucine + 2-oxoglutarate = (S)-3-methyl-2-oxopentanoate + L-glutamate [RHEA:24801]
